A KEGG organism pathway
Organism: Crocosphaera watsonii (Prokaryotes > Bacteria > Cyanobacteriota > Crocosphaera)
Projected from a reference pathway through KEGG orthologs, so not all of it need apply to this organism.

Reaction sequence 1 (genes listed for only part of it)
(1) Pyruvate => (R)-2-Methylmalate. Reaction R07399. No gene is listed for this step.
(2) (R)-2-Methylmalate <=> 2-Methylmaleate. (R)-2-Methylmalate <=> 2-Methylmaleate + H2O (R03896, EC 4.2.1.35). Catalysed by 3-isopropylmalate/(R)-2-methylmalate dehydratase large subunit: CwatDRAFT_1322; 3-isopropylmalate/(R)-2-methylmalate dehydratase small subunit: CwatDRAFT_1169.
(3) 2-Methylmaleate <=> D-erythro-3-Methylmalate. 2-Methylmaleate + H2O <=> D-erythro-3-Methylmalate (R03898, EC 4.2.1.35). Catalysed by 3-isopropylmalate/(R)-2-methylmalate dehydratase large subunit: CwatDRAFT_1322; 3-isopropylmalate/(R)-2-methylmalate dehydratase small subunit: CwatDRAFT_1169.
(4) D-erythro-3-Methylmalate <=> 2-Oxobutanoate. 2-Oxobutanoate + CO2 + NADH + H+ <=> D-erythro-3-Methylmalate + NAD+ (R00994, EC 1.1.1.85). Catalysed by 3-isopropylmalate dehydrogenase: CwatDRAFT_5260.

Further reactions
  Pyruvate => (S)-2-Acetolactate. (S)-2-Acetolactate + CO2 <=> 2 Pyruvate (R00226, EC 2.2.1.6). Catalysed by acetolactate synthase I/II/III large subunit: CwatDRAFT_0970, CwatDRAFT_5428; acetolactate synthase I/III small subunit: CwatDRAFT_4703.
  Itaconate <=> Itaconyl-CoA. ATP + Itaconate + CoA <=> ADP + Orthophosphate + Itaconyl-CoA (R02404, EC 6.2.1.5). Catalysed by succinyl-CoA synthetase alpha subunit: CwatDRAFT_0814; succinyl-CoA synthetase beta subunit: CwatDRAFT_0813.

Name of this pathway: C5-Branched dibasic acid metabolism - Crocosphaera watsonii
KEGG pathway cwa00660
Class: Metabolism > Carbohydrate metabolism
